A KEGG organism pathway
Organism: Corynebacterium ammoniagenes (Prokaryotes > Bacteria > Actinomycetota > Corynebacterium)
The steps and any description are KEGG's general ones. This genome's genes are matched to them by orthology.

Reactions:
Chorismate <=> Isochorismate (R01717, EC 5.4.4.2). Catalysed by isochorismate synthase: CAMM_07835.
2,3-Dihydroxybenzoate => Enterochelin. 6 ATP + 3 2,3-Dihydroxybenzoate + 3 L-Serine <=> Enterochelin + 6 AMP + 6 Diphosphate (R07644, EC 6.3.2.14). Catalysed by enterobactin synthetase component D / holo-[acyl-carrier protein] synthase: CAMM_05735.

Name of this pathway: Biosynthesis of siderophore group nonribosomal peptides - Corynebacterium ammoniagenes
KEGG pathway camg01053
Class: Metabolism > Metabolism of terpenoids and polyketides
